Flower development

Organism: Picea abies
Source: Plant Reactome R-PAB-9609102; GO: flower development (GO:0009908)

Inferred computationally, by protein orthology, from the curated rice pathway; names of forms and residue numbers follow that pathway's proteins.

Parent pathway: Reproductive structure development

Steps (the source gives no order; links and order are inferred where one step's product is used by another):

(1) Formation of Hd3a:14-3-3protein heterotetramer
Equation: 2 Homologues of 14-3-3 (LOC_Os03g50290) + 2 MA_400747g0010 → Hd3a:GF14C heterotetramer
Compartment: cytosol
Where:
  Homologues of 14-3-3 (LOC_Os03g50290) = any of MA_177763g0010, MA_14148g0010
  Hd3a:GF14C heterotetramer = complex of 2 Homologues of 14-3-3 (LOC_Os03g50290), 2 MA_400747g0010
Next: step 2

(2) Translocation of Hd3a:14-3-3 protein heterotetramer
Equation: Hd3a:GF14C heterotetramer → Hd3a:GF14C heterotetramer
Compartment: cytosol

(3) Formation of MADS14:MADS15 heterodimer
Equation: 2 Homologues of MADS15 → MADS14:MADS15 heterodimer
Compartment: nucleoplasm
Where:
  Homologues of MADS15 = any of MA_20467g0020, MA_6805g0010, MA_502016g0010, MA_629987g0010, MA_25342g0010, MA_10434339g0010, MA_4995528g0010, MA_758606g0010
  MADS14:MADS15 heterodimer = complex of 2 Homologues of MADS15

(4) Formation of MADS1:MADS58 heterodimer
Equation: Homologues of MADS3 + Homologues of MADS15 → MADS1:MADS3 heterodimer
Compartment: nucleoplasm
Where:
  Homologues of MADS3 = any of MA_9771g0010, MA_211156g0010, MA_6544g0010
  MADS1:MADS3 heterodimer = complex of Homologues of MADS15, Homologues of MADS3

(5) Formation of MADS1:MADS13 heterodimer
Equation: Homologues of MADS3 + Homologues of MADS15 → MADS1:MADS3 heterodimer
Compartment: nucleoplasm

(6) Formation of MADS1:MADS3 heterodimer
Equation: Homologues of MADS3 + Homologues of MADS15 → MADS1:MADS3 heterodimer
Compartment: nucleoplasm

Members (14): MA_10434339g0010, MA_14148g0010, MA_177763g0010, MA_20467g0020, MA_211156g0010, MA_25342g0010, MA_400747g0010, MA_4995528g0010, MA_502016g0010, MA_629987g0010, MA_6544g0010, MA_6805g0010, MA_758606g0010, MA_9771g0010